XMP biosynthesis via de novo pathway in Syntrophus gentianae

Class: Purine metabolism. Proteins placed by automatic annotation (unreviewed entries).

Sub-pathway: XMP from IMP
Step 1 of 1: IMP dehydrogenase (EC 1.1.1.205). Genes: guaB (SAMN04489760_11096, A0A1H7XHV0)
  IMP + NAD(+) + H2O = XMP + NADH + H(+) [RHEA:11708]
